Pathway: Caprolactam degradation - Arthrobacter sunyaminii
KEGG pathway asun00930
Organism: Arthrobacter sunyaminii (Prokaryotes > Bacteria > Actinomycetota > Arthrobacter)
Projected from a reference pathway through KEGG orthologs, so not all of it need apply to this organism.
Class: Metabolism > Xenobiotics biodegradation and metabolism

[Reactions]
  epsilon-Caprolactone => 6-Hydroxyhexanoic acid. epsilon-Caprolactone + H2O <=> 6-Hydroxyhexanoic acid (R03751, EC 3.1.1.17). Catalysed by gluconolactonase: KG104_16670.
  5-Carboxy-2-pentenoyl-CoA => (3S)-3-Hydroxyadipyl-CoA. 5-Carboxy-2-pentenoyl-CoA + H2O <=> (3S)-3-Hydroxyadipyl-CoA (R06942, EC 4.2.1.17). Catalysed by enoyl-CoA hydratase: KG104_10145.
